Pathway: Hematopoietic cell lineage - Felis catus (domestic cat)
KEGG pathway fca04640
Organism: Felis catus (domestic cat) (Eukaryotes > Animals > Mammals > Carnivora)
Projected from a reference pathway through KEGG orthologs, so not all of it need apply to this organism.
Class: Organismal Systems > Immune system

Blood-cell development progresses from a hematopoietic stem cell (HSC), which can undergo either self-renewal or differentiation into a multilineage committed progenitor cell: a common lymphoid progenitor (CLP) or a common myeloid progenitor (CMP). A CLP gives rise to the lymphoid lineage of white blood cells or leukocytes-the natural killer (NK) cells and the T and B lymphocytes. A CMP gives rise to the myeloid lineage, which comprises the rest of the leukocytes, the erythrocytes (red blood cells), and the megakaryocytes that produce platelets important in blood clotting. Cells undergoing these differentiation process express a stage- and lineage-specific set of surface markers. Therefore cellular stages are identified by the specific expression patterns of these genes.

[Genes]
* CD19 (100125860): B-lymphocyte antigen CD19 isoform X3 [K06465]
* DRA (100169654): MHC class II antigen DRA precursor [K06752]
* THPO (100302539): thrombopoietin precursor [K06854]
* IL1R1 (101080705): interleukin-1 receptor type 1 isoform X1 [K04386]
* 101080743: platelet glycoprotein Ib beta chain [K06262]
* 101080762: T-cell surface glycoprotein CD1c isoform X1 [K06448]
* IL1R2 (101080961): interleukin-1 receptor type 2 isoform X2 [K04387]
* CD22 (101081100): B-cell receptor CD22 isoform X2 [K06467]
* 101081274: T-cell surface glycoprotein CD1a-like [K06448]
* EPOR (101081364): LOW QUALITY PROTEIN: erythropoietin receptor [K05079]
* ITGA4 (101081745): LOW QUALITY PROTEIN: integrin alpha-4 [K06483]
* CD3D (101083107): T-cell surface glycoprotein CD3 delta chain isoform X1 [K06450]
* CD5 (101083293): T-cell surface glycoprotein CD5 [K06455]
* GP9 (101084179): platelet glycoprotein IX [K06263]
* IL7 (101084597): interleukin-7 isoform X1 [K05431]
* IL11 (101085086): interleukin-11 isoform X2 [K05417]
* IL6R (101085689): interleukin-6 receptor subunit alpha isoform X1 [K05055]
* IL11RA (101085930): interleukin-11 receptor subunit alpha isoform X5 [K05056]
* MME (101087516): neprilysin [K01389; EC 3.4.24.11]
* FCGR1A (101087936): LOW QUALITY PROTEIN: high affinity immunoglobulin gamma Fc receptor I [K06498]
* ITGAM (101087957): integrin alpha-M isoform X4 [K06461]
* 101088734: MHC class II antigen [K06752]
* DRA (101088996): HLA class II histocompatibility antigen, DR alpha chain-like precursor [K06752]
* CD3G (101089292): T-cell surface glycoprotein CD3 gamma chain [K06452]
* ITGA1 (101089743): integrin alpha-1 [K06480]
* CSF3R (101089787): granulocyte colony-stimulating factor receptor isoform X1 [K05061]
* ITGA2 (101090237): integrin alpha-2 [K06481]
* GP5 (101090457): platelet glycoprotein V [K06260]
* 101090518: MHC class II antigen [K06752]
* 101090771: MHC class II antigen [K06752]
* CSF1 (101091467): macrophage colony-stimulating factor 1 isoform X1 [K05453]
* ITGB3 (101092159): integrin beta-3 isoform X2 [K06493]
* CD59 (101092210): CD59 glycoprotein [K04008]
* GP1BA (101092307): platelet glycoprotein Ib alpha chain [K06261]
* ITGA6 (101092454): LOW QUALITY PROTEIN: integrin alpha-6 [K06485]
* ITGA3 (101093156): integrin alpha-3 isoform X2 [K06482]
* CD36 (101093842): platelet glycoprotein 4 [K06259]
* ITGA5 (101093870): integrin alpha-5 [K06484]
* CSF2 (101094153): granulocyte-macrophage colony-stimulating factor precursor [K05427]
* CR2 (101094393): complement receptor type 2 isoform X1 [K04012]
* CD55 (101094644): complement decay-accelerating factor isoform X1 [K04006]
* CD14 (101096132): monocyte differentiation antigen CD14 [K04391]
* IL4R (101096277): interleukin-4 receptor subunit alpha [K05071]
* FCER2 (101096291): low affinity immunoglobulin epsilon Fc receptor isoform X3 [K06468]
* DNTT (101097099): DNA nucleotidylexotransferase isoform X1 [K00977; EC 2.7.7.31]
* IL9R (101098275): interleukin-9 receptor isoform X1 [K05073]
* 101098301: MHC class II antigen [K06752]
* 101098516: T-cell surface glycoprotein CD1e, membrane-associated isoform X1 [K06448]
* CD44 (101098744): CD44 antigen isoform X7 [K06256]
* 101098769: T-cell surface glycoprotein CD1b [K06448]
* IL5RA (101099031): interleukin-5 receptor subunit alpha isoform X1 [K05067]
* CD37 (101099165): leukocyte antigen CD37 isoform X1 [K06475]
* FLT3 (101099264): receptor-type tyrosine-protein kinase FLT3 [K05092; EC 2.7.10.1]
* 101099272: T-cell surface glycoprotein CD1a-like [K06448]
* CSF2RA (101100621): granulocyte-macrophage colony-stimulating factor receptor subunit alpha isoform X1 [K05066]
* IL7R (101100697): interleukin-7 receptor subunit alpha [K05072]
* CD1D (101100784): antigen-presenting glycoprotein CD1d [K06448]
* ITGA2B (101100930): integrin alpha-IIb [K06476]
* CD38 (101101308): ADP-ribosyl cyclase/cyclic ADP-ribose hydrolase 1 isoform X1 [K01242; EC 3.2.2.6, 2.4.99.20]
* CR1L (102899461): complement component receptor 1-like protein isoform X2 [K04011]
* 102901718: granulocyte-macrophage colony-stimulating factor receptor subunit alpha-like [K05066]
* 105259666: T-cell surface glycoprotein CD1a-like isoform X1 [K06448]
* 105260178: T-cell surface glycoprotein CD1a-like isoform X2 [K06448]
* IL3RA (105261394): interleukin-3 receptor subunit alpha isoform X1 [K04737]
* GYPA (109498956): glycophorin-A isoform X1 [K06575]
* 111556169: MHC class II antigen [K06752]
* 111556173: MHC class II antigen [K06752]
* 111556176: MHC class II antigen [K06752]
* 111558969: MHC class II antigen [K06752]
* 111560441: MHC class II antigen [K06752]
* 111560443: MHC class II antigen [K06752]
* 111560806: interleukin-3-like [K04736]
* 123381200: platelet glycoprotein Ib beta chain [K06262]
* IL6 (493687): interleukin-6 precursor [K05405]
* CSF3 (493700): granulocyte colony-stimulating factor precursor [K05423]
* CSF1R (493706): macrophage colony-stimulating factor 1 receptor precursor [K05090; EC 2.7.10.1]
* TNF (493755): tumor necrosis factor precursor [K03156]
* KIT (493766): mast/stem cell growth factor receptor Kit precursor [K05091; EC 2.7.10.1]
* CD4 (493775): T-cell surface glycoprotein CD4 precursor [K06454]
* ANPEP (493785): aminopeptidase N [K11140; EC 3.4.11.2]
* CD2 (493790): T-cell surface antigen CD2 precursor [K06449]
* FLT3LG (493796): fms related tyrosine kinase 3 ligand precursor [K05454]
* CD8A (493799): T-cell surface glycoprotein CD8 alpha chain precursor [K06458]
* EPO (493801): erythropoietin precursor [K05437]
* IL5 (493803): interleukin-5 precursor [K05428]
* CD7 (493848): T-cell antigen CD7 precursor [K06457]
* CD9 (493874): CD9 antigen [K06460]
* TFRC (493880): transferrin receptor protein 1 [K06503]
* CD34 (493884): hematopoietic progenitor cell antigen CD34 precursor [K06474]
* CD3E (493936): T-cell surface glycoprotein CD3 epsilon chain precursor [K06451]
* KITLG (493937): kit ligand precursor [K05461]
* IL1A (493944): interleukin-1 alpha precursor [K04383]
* CD8B (493948): T-cell surface glycoprotein CD8 beta chain precursor [K06459]
* IL2RA (493953): interleukin-2 receptor subunit alpha precursor [K05068]
* MS4A1 (494216): B-lymphocyte antigen CD20 [K06466]
* IL4 (751514): interleukin-4 precursor [K05430]
* IL1B (768274): interleukin-1 beta precursor [K04519]

[References]
* Janeway CA Jr et al. Immunobiology - International editon: The immune system in health and disease Harcourt Publishers Ltd, a subsidiary of Harcourt International Ltd (2001)
* Abe T. [Atlas of malignancies in hematopoietic organ - Morphology, immunology, chromosome and gene] (In Japanese) Nihonijishinhousya (2000)
* Rothenberg EV and Taghon T. Molecular genetics of T cell development. Annu Rev Immunol 23:601-49 (2005) doi:10.1146/annurev.immunol.23.021704.115737
* Ceredig R and Rolink T. A positive look at double-negative thymocytes. Nat Rev Immunol 2:888-97 (2002) doi:10.1038/nri937
* de Bruijn MF and Speck NA. Core-binding factors in hematopoiesis and immune function. Oncogene 23:4238-48 (2004) doi:10.1038/sj.onc.1207763
* Radtke F et al. Notch regulation of lymphocyte development and function. Nat Immunol 5:247-53 (2004) doi:10.1038/ni1045
* Spits H. Development of alphabeta T cells in the human thymus. Nat Rev Immunol 2:760-72 (2002) doi:10.1038/nri913
* Di Santo JP et al. The common cytokine receptor gamma chain and the pre-T cell receptor provide independent but critically overlapping signals in early alpha/beta T cell development. J Exp Med 189:563-74 (1999) PMID:9927518
* Mak TW et al. Knockout mice: a paradigm shift in modern immunology. Nat Rev Immunol 1:11-9 (2001) doi:10.1038/35095551
* Shapiro-Shelef M and Calame K. Regulation of plasma-cell development. Nat Rev Immunol 5:230-42 (2005) doi:10.1038/nri1572
* Maillard I et al. Notch and the immune system. Immunity 19:781-91 (2003) doi:10.1016/S1074-7613(03)00325-X
* Alpdogan O and van den Brink MR. IL-7 and IL-15: therapeutic cytokines for immunodeficiency. Trends Immunol 26:56-64 (2005) doi:10.1016/j.it.2004.11.002
